Organism: Glycine max
Source: MapMan bin assignment (PLAZA 5.0)

Genes assigned to this bin (2):
- LOC100806440 (GPI transamidase component PIG-S)
- LOC100818480 (GPI transamidase component PIG-S)

MapMan bin: Protein modification > lipidation > glycophosphatidylinositol (GPI) anchor addition > GPI transamidase complex > component PIG-S
Identifier: 18.3.4.2.2
Parent bin: Protein modification > lipidation > glycophosphatidylinositol (GPI) anchor addition > GPI transamidase complex
